One subsystem of Path2Models BMID000000142260, a genome-scale metabolic model of Candidatus Nitrosopumilus koreensis AR1: 5 reactions and 4 genes.
The model assigns no subsystems; reactions are grouped by the KEGG pathway of their KEGG reaction, so a group may be only a fragment of its pathway. Arrows are two-way because the pipeline did not curate directions.

- H(+) + NADH(2-) + biphenyl + dioxygen <=> (1S,2R)-3-phenylcyclohexa-3,5-diene-1,2-diol + NAD(+) in the intracellular. biphenyl,NADH2:oxygen oxidoreductase (2,3-hydroxylating) (EC 1.14.12.18), encoded by NKOR_RS01420 [NKOR_01390] or NKOR_RS02540 [NKOR_02550] or NKOR_RS05445 [NKOR_05465]. KEGG R05263.
- H(+) + biphenyl + dioxygen + NADPH <=> (1S,2R)-3-phenylcyclohexa-3,5-diene-1,2-diol + NADP(+) in the intracellular. biphenyl,NADH:oxygen oxidoreductase (2,3-hydroxylating) (EC 1.14.12.18), encoded by NKOR_RS01420 [NKOR_01390] or NKOR_RS02540 [NKOR_02550] or NKOR_RS05445 [NKOR_05465]. KEGG R05264.
- H(+) + dioxygen + NADPH + 4-chlorobiphenyl <=> NADP(+) + (1S,2R)-3-(4-chlorophenyl)cyclohexa-3,5-diene-1,2-diol in the intracellular. R05262 (EC 1.14.12.18), encoded by NKOR_RS01420 [NKOR_01390] or NKOR_RS02540 [NKOR_02550] or NKOR_RS05445 [NKOR_05465]. KEGG R05262.
- H(+) + NADH(2-) + dioxygen + 4-chlorobiphenyl <=> (1S,2R)-3-(4-chlorophenyl)cyclohexa-3,5-diene-1,2-diol + NAD(+) in the intracellular. biphenyl,NADH:oxygen oxidoreductase (2,3-hydroxylating) (EC 1.14.12.18), encoded by NKOR_RS01420 [NKOR_01390] or NKOR_RS02540 [NKOR_02550] or NKOR_RS05445 [NKOR_05465]. KEGG R05261.
- (3E)-2-oxohex-3-enedioate <=> (3E)-2-oxohex-3-enedioate in the intracellular. R03966 (EC 5.3.2.-, 5.3.2.6), encoded by NKOR_RS08835 [NKOR_08890]. KEGG R03966.

Genes: NKOR_RS08835, NKOR_RS01420, NKOR_RS02540, NKOR_RS05445

Subsystem: Dioxin degradation